7,8-dihydroneopterin triphosphate biosynthesis in Sphingomonas naasensis

Class: Cofactor biosynthesis. Proteins placed by automatic annotation (unreviewed entries).

Sub-pathway: 7,8-dihydroneopterin triphosphate from GTP
Step 1 of 1: GTP cyclohydrolase I (EC 3.5.4.16). Genes: folE (E5A74_02970, A0A4S1WSU7)
  GTP + H2O = 7,8-dihydroneopterin 3'-triphosphate + formate + H(+) [RHEA:17473]
